Heme O biosynthesis in Aurantiacibacter zhengii

Class: Porphyrin-containing compound metabolism. Proteins placed by automatic annotation (unreviewed entries).

Sub-pathway: heme O from protoheme
Step 1 of 1: heme o synthase (EC 2.5.1.141). Genes: ctaB (D2V07_03550, A0A418NXH9)
  heme b + (2E,6E)-farnesyl diphosphate + H2O = Fe(II)-heme o + diphosphate [RHEA:28070]
